5-phospho-alpha-D-ribose 1-diphosphate biosynthesis in Sphingobium fluviale

Class: Metabolic intermediate biosynthesis. Proteins placed by automatic annotation (unreviewed entries).

Sub-pathway: 5-phospho-alpha-D-ribose 1-diphosphate from D-ribose 5-phosphate (route I)
Step 1 of 1: ribose-phosphate diphosphokinase (EC 2.7.6.1). Genes: prs (EQG66_11800, A0A4Q1KFI2)
  D-ribose 5-phosphate + ATP = 5-phospho-alpha-D-ribose 1-diphosphate + AMP + H(+) [RHEA:15609]
